2508289.5 (emmamglass/ProbioticsAndWomensHealth), a genome-scale metabolic model of Pandoraea commovens: subsystems with one or two reactions
The model file names no subsystems; reactions are grouped by the subsystem or pathway that their identifiers have in BiGG, VMH, KEGG or MetaCyc, so a group may be only a fragment of its pathway.
Identifiers like pspu:NA29_22000 are KEGG genes, often of other species, which seem to stand in for this genome's matching genes.

unsaturated, even numbered fatty acid beta-oxidation
- 3-Hydroxybutanoyl-CoA <-> H2O + Crotonyl-CoA in the cytosol. Atech2 (EC 4.2.1.119, 4.2.1.17, 4.2.1.55), encoded by pspu:NA29_22000 or pspu:NA29_06470 or pspu:NA29_16845 or pspu:NA29_14715 or dex:HWD60_13890 or anx:ACH33_09500 or bof:FQV39_29890 or pspu:NA29_01485 or rbs:RHODOSMS8_01238.

superpathway of cytosolic glycolysis (plants), pyruvate dehydrogenase and TCA cycle
- 2-Oxoglutarate + NAD + CoA <-> Succinyl-CoA + NADH + CO2 in the cytosol. 2-Oxoglutarate dehydrogenase complex (EC 1.2.1.M9, 1.2.4.2, 1.8.1.4), encoded by pspu:NA29_13960 or pspu:NA29_13955 or pox:MB84_18975 or pspu:NA29_18460.

molybdenum cofactor biosynthesis
- Molybdopterin + ATP <-> 5'-O-{[({[(5aR,8R,9aR)-2-amino-4-oxo-6-sulfanyl-7-sulfido-3,5,5a,8,9a,10-hexahydro-4H-pyrano[3,2-g]pteridin-8-yl]methoxy}phosphinato)oxy]phosphinato}adenosine + PPi in the cytosol. ATP:molybdopterin adenylyltransferase (EC 2.7.7.75), encoded by pspu:NA29_19825 or rpne:NCTC8284_03738.
- Molybdate + 5'-O-{[({[(5aR,8R,9aR)-2-amino-4-oxo-6-sulfanyl-7-sulfido-3,5,5a,8,9a,10-hexahydro-4H-pyrano[3,2-g]pteridin-8-yl]methoxy}phosphinato)oxy]phosphinato}adenosine + H+ <-> Mo-molybdopterin + H2O + AMP in the cytosol. Adenylyl-Molybdopterin:Molybdate Molybdate Transferase (Amp-Forming) (EC 2.10.1.1), encoded by aai:AARI_04680 or pox:MB84_00220 or pox:MB84_15200 or lxl:KDY119_02433 or mtim:DIR46_19090 or iva:Isova_2221 or sfu:Sfum_0615.

Atrazine degradation
- Hydroxyatrazine + H2O + H+ <-> N-Isopropylammelide + Ethylamine in the cytosol. 4-(Ethylamino)-2-Hydroxy-6-(Isopropylamino)-1,3,5-Triazine Ethylaminohydrolase (EC 3.5.4.43, 3.5.99.3), encoded by sbu:SpiBuddy_0452.
- 2-Chloro-4-hydroxy-6-amino-1,3,5-triazine + H2O <-> Cl- + Ammelide + H+ in the cytosol. 4-(Ethylamino)-2-Hydroxy-6-(Isopropylamino)-1,3,5-Triazine Ethylaminohydrolase (EC 3.5.99.3), encoded by sbu:SpiBuddy_0452.

Biosynthesis of ansamycins
- ribose-5-phosphate + Aminofructose 6-phosphate <-> Iminoerythrose 4-phosphate + Sedoheptulose7-phosphate in the cytosol. 1-deoxy-1-imino-D-erythrose 4-phosphate synthase (EC 2.2.1.1), encoded by pand:DRB87_11440 or bav:BAV1249 or bav:BAV1248 or pspu:NA29_01020 or apv:Apar_0129.

beta-alanine biosynthesis II
- ATP + CoA + Propionate -> PPi + AMP + H+ + Propionyl-CoA in the cytosol. Propionate--Coa Ligase (EC 6.2.1.1, 6.2.1.17), encoded by pfib:PI93_012865 or pspu:NA29_11330 or tsc:TSC_c07440 or pspu:NA29_13895 or pspu:NA29_09215 or abq:ABAZ39_24685 or ati:AL072_28255 or mrb:Mrub_1301 or aoz:HUE56_26935 or azl:AZL_a02490 or pspu:NA29_20785 or pcon:B0A89_14370.

Kdo transfer to lipid IVA III (Chlamydia)
- CMP-KDO + kdo2-lipid iva <-> Kdo3-lipid IVA + CMP + H+ in the cytosol. Cmp-3-Deoxy-D-Manno-Oct-2-Ulosonate:(Kdo)2-Lipid Iva 3-Deoxy-D-Manno-Oct-2-Ulosonate Transferase [(2->8) Glycosidic Bond-Forming] (EC 2.4.99.14), encoded by hor:Hore_18890 or hhl:Halha_2401 or pspu:NA29_00510.

glycerol degradation V
- Phosphoenolpyruvate + Glycerone -> Glycerone-phosphate + Pyruvate in the cytosol. Phosphoenolpyruvate:glycerone phosphotransferase (EC 2.7.1.121), encoded by frn:F1C15_02330.

Retinol metabolism
- Retinol + NAD <-> Retinal + NADH + H+ in the cytosol. Retinol Dehydrogenase (EC 1.1.1.1, 1.1.1.105), encoded by pspu:NA29_16180 or reh:H16_B1699 or trb:HB776_18375 or rpe:RPE_2019 or reh:H16_B0517 or bmyo:BG05_2495 or std:SPPN_10495 or rme:Rmet_4943 or pspu:NA29_00220.

Dioxin degradation
- SALC + NADH + O2 + 2 H+ -> Catechol + H2O + NAD + CO2 in the cytosol. Salicylate Nadh Oxygen Oxidoreductase 1 Hydroxylating Decarboxylating (EC 1.14.13.1), encoded by sld:T261_2093 or sesp:BN6_46870 or pspu:NA29_22380 or cup:BKK80_09605.

itaconate biosynthesis II
- trans-Aconitate <-> cis-Aconitate in the cytosol. trans-Aconitate delta2-delta3-isomerase (EC 5.3.3.7), encoded by xal:XALC_0076.

Glycosphingolipid biosynthesis - ganglio series
- GM2 + H2O <-> N-Acetyl-beta-D-galactosamine + GM3 in the cytosol. N-Acetyl-D-galactosaminyl-(N-acetylneuraminyl)-D-galactosyl-D- glucosylceramide N-acetylhexosaminohydrolase (EC 3.2.1.52), encoded by gdj:Gdia_1396 or huw:FPZ11_15510.

Aminoacyl-tRNA biosynthesis
- Glu-tRNA(Gln) + H2O + ATP + L-Glutamine <-> Gln-tRNA(Gln) + ADP + Phosphate + L-Glutamate + H+ in the cytosol. Glu-Trna(Gln):L-Glutamine Amido-Ligase(Adp-Forming) (EC 6.3.5.7), encoded by pspu:NA29_05290 or pspu:NA29_05280 or hyn:F9K07_01525 or pspu:NA29_11055 or pspu:NA29_05275.
- Asn-tRNA(Asn) + ADP + Phosphate + L-Glutamate + 2 H+ <-> Asp-tRNA(Asn) + H2O + ATP + L-Glutamine in the cytosol. Asp-tRNA(Asn):L-glutamine amido-ligase (ADP-forming) (EC 6.3.5.6), encoded by pspu:NA29_05290 or pspu:NA29_05280 or hyn:F9K07_01525 or pspu:NA29_11055 or pspu:NA29_05275.

enterobacterial common antigen biosynthesis
- UDP-N-acetylglucosamine + Undecaprenylphosphate <-> Undecaprenyl diphospho N-acetyl-glucosamine + UMP in the cytosol. Udp-N-Acetyl-D-Glucosamine:Undecaprenyl-Phosphate N-Acetyl-D-Glucosamine Phosphotransferase (EC 2.7.8.33), encoded by gur:Gura_3046 or pspu:NA29_00550.

sulfide oxidation III (persulfide dioxygenase)
- S-Sulfanylglutathione + H2O + O2 -> GSH + H+ + Sulfite in the cytosol. S-sulfanylglutathione:oxygen oxidoreductase (EC 1.13.11.18), encoded by hyc:E5678_19905 or hpse:HPF_03375 or aprs:BI364_16870.

pyruvate fermentation to acetate and lactate I
- NAD + CoA + Pyruvate <-> NADH + CO2 + Acetyl-CoA in the cytosol. Pyruvate Dehydrogenase (EC 1.2.1.-, 1.2.1.M10, 1.2.4.1), encoded by put:PT7_3152 or pspu:NA29_00370 or nag:AArcMg_1569 or pspu:NA29_18470 or pspu:NA29_00360 or pox:MB84_18975 or pspu:NA29_18475 or pspu:NA29_18460 or dca:Desca_0775.

S-methyl-5'-thioadenosine degradation III
- H2O + H+ + 5-Methylthioadenosine <-> 5'-Deoxy-5'-methylthioinosine + NH3 in the cytosol. S-Methyl-5'-Thioadenosine Amidohydrolase (EC 3.5.4.31), encoded by shi:Shel_17490 or thf:MA03_02075.

cyanate degradation
- H+ + H2CO3 <-> H2O + CO2 in the cytosol. Carbonic acid hydro-lyase (EC 4.2.1.1), encoded by mei:Msip34_0490 or nsr:NS506_03881 or pspu:NA29_16385 or pspu:NA29_06350 or pspu:NA29_06655 or alg:AQULUS_11450.

N-Glycan biosynthesis
- Dolichyl phosphate + H+ + GDP-mannose <-> Dolichyl phosphate D-mannose + GDP in the cytosol. GDPmannose:dolichyl-phosphate O-beta-D-mannosyltransferase (EC 2.4.1.83), encoded by thn:NK55_06785 or rpa:RPA4057.

benzoyl-CoA degradation I (aerobic)
- NADPH + O2 + H+ + Benzoyl-CoA -> 2,3-Dihydro-2,3-dihydroxybenzoyl-CoA + H2O + NADP in the cytosol. Benzoyl-Coa,Nadph:Oxygen Oxidoreductase (2,3-Hydroxylating) (EC 1.14.12.21, 1.14.13.208), encoded by pox:MB84_21965 or pspu:NA29_10735 or bbt:BBta_6638.

Sesquiterpenoid and triterpenoid biosynthesis
- Supraene + H2O -> 22-Hopanol in the cytosol. squalene mutase (cyclizing) (EC 4.2.1.129), encoded by plh:VT85_20580 or pspu:NA29_21045 or mtun:MTUNDRAET4_2106.
- Supraene -> Diploptene in the cytosol. squalene mutase (cyclizing) (EC 5.4.99.17), encoded by plh:VT85_20580 or pspu:NA29_21045 or mtun:MTUNDRAET4_2106.

gallate degradation II
- O2 + Gallate -> 2-Pyrone-4,6-dicarboxylate + H2O + H+ in the cytosol. Gallate:oxygen 3,4-oxidoreductase (decyclizing) (EC 1.13.11.3), encoded by pspu:NA29_22925 or pspu:NA29_22930.

superpathway of (Kdo)2-lipid A biosynthesis
- D-Ribulose5-phosphate <-> D-Arabinose5-phosphate in the cytosol. D-Arabinose-5-Phosphate Aldose-Ketose-Isomerase (EC 5.3.1.13), encoded by pspu:NA29_07075 or mct:MCR_0909.

citrate lyase activation
- ATP + Dephospho-CoA <-> 2'-(5''-triphosphoribosyl)-3'-dephospho-CoA + Adenine in the cytosol. Atp:3'-Dephospho-Coa 5-Triphosphoribosyltransferase (EC 2.4.2.52, 2.7.8.25), encoded by auh:AWM75_07060.

polymyxin resistance
- Undecaprenyl phosphate alpha-L-Ara4FN + H2O <-> Undecaprenyl phosphate alpha-L-Ara4N + Formate in the cytosol. 4-Deoxy-4-Formamido-L-Arabinose-Phosphoundecaprenol Amidohydrolase (EC 3.5.1.-), encoded by pspu:NA29_17675.

Carbon fixation pathways in prokaryotes
- NADP + Propionyl-CoA <-> NADPH + H+ + Acrylyl-CoA in the cytosol. Propanoyl-Coa:Nadp+ 2-Oxidoreductase, Nucleus (EC 1.3.1.-, 1.3.1.84), encoded by pspu:NA29_16745 or pses:PSCI_5565.
- Succinyl-CoA + L-Malate <-> Malyl-CoA + Succinate in the cytosol. Succinyl-Coa:Malate Coa-Transferase (EC 2.8.3.-, 2.8.3.22), encoded by rca:Rcas_0910.

Lipoic acid metabolism
- Apoprotein + Octanoyl-ACP <-> Protein N6-(octanoyl)lysine + H+ + ACP in the cytosol. octanoyl-[acp]:protein N6-octanoyltransferase (EC 2.3.1.181), encoded by pspu:NA29_06605 or bdo:EL88_08185.

superpathway of seleno-compound metabolism
- O-Acetyl-L-serine + Selenide <-> Selenocysteine + Acetate in the cytosol. O3-Acetyl-L-serine acetate-lyase (adding hydrogen sulfide) (EC 2.5.1.47), encoded by led:BBK82_30485 or pfla:Pflav_073950 or tsv:DSM104635_02756.

acetyl-CoA fermentation to butanoate II
- 3-Hydroxybutanoyl-CoA + NADP <-> NADPH + H+ + Acetoacetyl-CoA in the cytosol. (S)-3-Hydroxybutanoyl-CoA:NADP+ oxidoreductase (EC 1.1.1.157, 1.1.1.36), encoded by pspu:NA29_06170 or pspu:NA29_19080.

Bisphenol degradation
- Resacetophenone + O2 -> Formate + 2 H+ + 4-Hydroxybenzoate in the cytosol. 2,4'-dihydroxyacetophenone oxidoreductase (C-C-bond-cleaving) (EC 1.13.11.41), encoded by pspu:NA29_11810.

4-hydroxyphenylacetate degradation
- 4-Hydroxy-2-ketopimelate <-> Pyruvate + 4-Oxobutanoate in the cytosol. 4-Hydroxy-2-Oxo-Heptandioate Succinate Semialdehyde-Lyase (Pyruvate-Forming) (EC 4.1.2.-, 4.1.2.52), encoded by pox:MB84_03040.

Butirosin and neomycin biosynthesis
- NADPH + FMN + H+ <-> NADP + FMNH2 in the cytosol. FMN reductase (EC 1.5.1.-, 1.5.1.29, 1.5.1.38), encoded by sci:B446_31610 or pspu:NA29_18860 or arh:AHiyo8_35660 or ava:Ava_2443.
- Butirosin B <-> Butirosin A in the cytosol. R08911 (EC 5.1.3.-), encoded by ag:BAE07070.

Novobiocin biosynthesis
- 3-Dimethylallyl-4-hydroxyphenylpyruvate + O2 -> 3-Dimethylallyl-4-hydroxymandelic acid + CO2 in the cytosol. rxn04579 (EC 1.13.11.83), encoded by ag:AAN65240 or ag:AAF67511.
- O2 + 3-Dimethylallyl-4-hydroxymandelic acid -> 3-Dimethylallyl-4-hydroxybenzoate + H2O + CO2 in the cytosol. rxn07160 (EC 1.13.12.23), encoded by ag:AAN65240 or ag:AAF67511.

Polyketide sugar unit biosynthesis
- dTDP-3-oxo-4,6-dideoxy-D-glucose + L-Glutamate <-> dTDP-3-amino-3,4,6-trideoxy-D-glucose + 2-Oxoglutarate in the cytosol. Dtdp-3-Amino-3,4,6-Trideoxy-D-Glucose:2-Oxoglutarate Aminotransferase (EC 2.6.1.-), encoded by acti:UA75_17820.

iron reduction and absorption
- 2 Fe2+ [extracellular] <-> 2 Fe2+ [cytosol]. RXN-9458.ce, no gene assigned.

L-leucine degradation I
- NAD + CoA + 4MOP <-> Isovaleryl-CoA + NADH + CO2 in the cytosol. 4-Methyl-2-Oxopentanoate:Nad+ Oxidoreductase (Coa-Mehtylpropanoylating) (EC 1.2.1.25), no gene assigned.

L-lysine biosynthesis I
- Pyruvate + L-Aspartate4-semialdehyde -> Dihydrodipicolinate + 2 H2O + H+ in the cytosol. L-Aspartate-4-Semialdehyde Hydro-Lyase (Adding Pyruvate And Cyclizing) (EC 4.2.1.52), no gene assigned.